A KEGG organism pathway
Organism: Thermosynechococcus sp. NK55 (Prokaryotes > Bacteria > Cyanobacteriota > Thermosynechococcus)
Derived from the reference map by orthology, which does not show that the pathway is active here.

[Interactions and regulation (reference wiring, genes placed by orthology)]
  iscS1/iscS2 activates NK55_09005 [TST].
  moaD/NK55_11475 [moaD] binds thiF.
  moaD/NK55_11475 [moaD] activates moaE.
  iscS1/iscS2 activates thiF.

[Genes]
  iscS1 (NK55_09790): cysteine desulfurase IscS1 [K04487; EC 2.8.1.7]
  iscS2 (NK55_11140): cysteine desulfurase IscS2 [K04487; EC 2.8.1.7]
  NK55_09005: thiosulfate sulfurtransferase (rhodanese-related) [K01011; EC 2.8.1.1, 2.8.1.2]
  mnmA (NK55_07875): tRNA (5-methylaminomethyl-2-thiouridylate)-methyltransferase MnmA [K00566; EC 2.8.1.13]
  moaE (NK55_02265): molybdenum converting factor subunit 2 MoaE [K03635; EC 2.8.1.12]
  moaA (NK55_02280): molybdenum cofactor biosynthesis protein MoaA [K03639; EC 4.1.99.22]
  moaD (NK55_02270): molybdenum cofactor biosynthesis protein MoaD [K03636]
  NK55_11475: ThiS domain-containing protein [K03636]
  thiF (NK55_02160): sulfur carrier protein adenylyltransferase ThiF [K21147; EC 2.7.7.80, 2.7.7.-, 2.8.1.11, 2.8.1.-]
  moaC_MobA (NK55_02275): bifunctional molybdenum cofactor biosynthesis protein MoaC / molybdopterin-guanine dinucleotide biosynthesis protein MobA [K03637; EC 4.6.1.17]
  thiS (NK55_10555): sulfur carrier protein ThiS [K03154]

The pathway described above: Sulfur relay system - Thermosynechococcus sp. NK55
KEGG pathway thn04122
Class: Genetic Information Processing > Folding, sorting and degradation
